Type V secretion system in Caulobacter vibrioides CB15

Genome GCF_000006905.1 (Alphaproteobacteria); 2 of 4 orthologous groups present.

- FhaC, Two-partner (type Vb) secretion system  protein, HlyB/FhaC/ShlB/HecB family (COG2831): CC_RS03130 (WP_012640015.1, 541 aa)
- TamB, Autotransporter translocation and assembly protein TamB (COG2911): CC_RS08410 (WP_012640286.1, 1373 aa)
Not found in this genome: Hia (COG5295), EstA (COG5571)
